Cell cycle organisation > mitosis and meiosis > metaphase to anaphase transition > Anaphase-Promoting Complex/Cyclosome (APC/C)-dependent ubiquitination > regulatory protein (OSD1/UVI4)
Trochodendron aralioides, MapMan bin assignment (PLAZA 5.0)

Identifier: 13.3.3.1.5
Parent bin: Cell cycle organisation > mitosis and meiosis > metaphase to anaphase transition > Anaphase-Promoting Complex/Cyclosome (APC/C)-dependent ubiquitination

Genes assigned to this bin (4):
- TAR369G0624
- TAR629G0409
- TAR629G2270
- TAR633G0309
